UMP biosynthesis via de novo pathway in Sandaracinomonas limnophila

Class: Pyrimidine metabolism. Proteins placed by automatic annotation (unreviewed entries).

Sub-pathway: (S)-dihydroorotate from bicarbonate
Step 1 of 3: carbamoyl-phosphate synthase (glutamine-hydrolyzing) (EC 6.3.5.5); glutaminase (EC 3.5.1.2). Genes: carA (EOJ36_05345, A0A437PUB0)
  hydrogencarbonate + L-glutamine + 2 ATP + H2O = carbamoyl phosphate + L-glutamate + 2 ADP + phosphate + 2 H(+) [RHEA:18633]
  L-glutamine + H2O = L-glutamate + NH4(+) [RHEA:15889]
Step 2 of 3: aspartate carbamoyltransferase (EC 2.1.3.2). Genes: pyrB (EOJ36_00345, A0A437PW40)
  carbamoyl phosphate + L-aspartate = N-carbamoyl-L-aspartate + phosphate + H(+) [RHEA:20013]

Sub-pathway: orotate from (S)-dihydroorotate (quinone route)
Step 1 of 1: dihydroorotate dehydrogenase (quinone) (EC 1.3.5.2). Genes: pyrD (EOJ36_10215, A0A437PMD7)
  (S)-dihydroorotate + a quinone = orotate + a quinol [RHEA:30187]

Sub-pathway: UMP from orotate
Step 1 of 2: orotate phosphoribosyltransferase (EC 2.4.2.10). Genes: pyrE (EOJ36_02365, A0A437PX89)
  orotidine 5'-phosphate + diphosphate = orotate + 5-phospho-alpha-D-ribose 1-diphosphate [RHEA:10380]
Step 2 of 2: orotidine-5'-phosphate decarboxylase (EC 4.1.1.23). Genes: pyrF (EOJ36_00360, A0A437PW52)
  orotidine 5'-phosphate + H(+) = UMP + CO2 [RHEA:11596]
